A KEGG organism pathway
Organism: Methanomicrobium antiquum (Prokaryotes > Archaea > Methanobacteriota > Methanomicrobium)
Derived from the reference map by orthology, which does not show that the pathway is active here.

[Reactions]
  L-Arginine => Agmatine. L-Arginine <=> Agmatine + CO2 (R00566, EC 4.1.1.19). Catalysed by arginine decarboxylase: L1994_04525.
  L-Ornithine => Putrescine. L-Ornithine <=> Putrescine + CO2 (R00670, EC 4.1.1.17). Catalysed by ornithine decarboxylase: L1994_04710.
  Agmatine => N-Carbamoylputrescine. Agmatine + H2O <=> N-Carbamoylputrescine + Ammonia (R01416, EC 3.5.3.12). Catalysed by agmatine deiminase: L1994_08840.
  Creatinine => N-Methylhydantoin. Creatinine + H2O <=> N-Methylhydantoin + Ammonia (R02922, EC 3.5.4.21). Catalysed by cytosine/creatinine deaminase: L1994_00105.
  L-erythro-4-Hydroxyglutamate => (4R)-4-Hydroxy-2-oxoglutarate. L-erythro-4-Hydroxyglutamate + 2-Oxoglutarate <=> (4R)-4-Hydroxy-2-oxoglutarate + L-Glutamate (R05052, EC 2.6.1.1). Catalysed by aspartate aminotransferase: L1994_04220, L1994_09355.
  Peptide => L-Proline. Peptide + H2O <=> L-Proline + Peptide (R00135, EC 3.4.11.5). Catalysed by proline iminopeptidase: L1994_01295.

[Other genes on the map]
  L1994_06285: TIGR00300 family protein [K28013; EC 4.3.1.12]

[Compounds on the reference map, across all species]
Peptide; S-Adenosyl-L-methionine; Pyruvate; L-Glutamate; Glyoxylate; L-Arginine; L-Ornithine; Urea; Putrescine; L-Proline; Agmatine; Sarcosine; p-Coumaroyl-CoA; Creatine; Spermidine; 4-Aminobutanoate; Feruloyl-CoA; 5-Aminopentanoate; N-Carbamoylputrescine; L-Aspartate 4-semialdehyde; Nitric oxide; 4-Aminobutyraldehyde; Guanidinoacetate; Spermine; D-Proline; Creatinine; Homocarnosine; 1,3-Diaminopropane; 4-Guanidinobutanoate; N-Carbamoylsarcosine; 5-Amino-2-oxopentanoic acid; S-Adenosylmethioninamine; Hydroxyproline; L-Glutamate 5-semialdehyde; N-Acetyl-L-glutamate 5-semialdehyde; Nopaline; Phosphocreatine; N-Methylhydantoin; 4-Guanidinobutanal; N-Acetylputrescine; 4-Acetamidobutanoate; 4-Guanidinobutanamide; Phosphoguanidinoacetate; L-Glutamyl 5-phosphate; N2-Succinyl-L-arginine; Norspermidine; N2-Succinyl-L-ornithine; 1-Pyrroline-2-carboxylate; 5-Guanidino-2-oxopentanoate; (S)-1-Pyrroline-5-carboxylate; Octopine; L-1-Pyrroline-3-hydroxy-5-carboxylate; trans-3-Hydroxy-L-proline; N-Succinyl-L-glutamate; N-Succinyl-L-glutamate 5-semialdehyde; N(omega)-Hydroxyarginine; N4-Acetylaminobutanal; L-4-Hydroxyglutamate semialdehyde; L-Arginine phosphate; (4R)-4-Hydroxy-2-oxoglutarate; L-erythro-4-Hydroxyglutamate; Feruloylputrescine; gamma-L-Glutamylputrescine; gamma-Glutamyl-gamma-aminobutyraldehyde; 4-(L-gamma-Glutamylamino)butanoate; Carboxyspermidine; Carboxynorspermidine; p-Coumaroylputrescine; cis-3-Hydroxy-L-proline; N1-(3-Aminopropyl)agmatine; N1-[(S)-3-amino-3-carboxypropyl]agmatine

Name of this pathway: Arginine and proline metabolism - Methanomicrobium antiquum
KEGG pathway manq00330
Class: Metabolism > Amino acid metabolism

[Related pathways]
  Citrate cycle (TCA cycle); Arginine biosynthesis; Alanine, aspartate and glutamate metabolism; Glycine, serine and threonine metabolism; Cysteine and methionine metabolism; Lysine degradation; beta-Alanine metabolism; D-Amino acid metabolism; Glyoxylate and dicarboxylate metabolism; Butanoate metabolism; Pantothenate and CoA biosynthesis
